Exchange and demand reactions in Mycobacterium litorale F4
Subsystem of EMBL GEMs Mycobacterium litorale F4, a genome-scale metabolic model of Mycobacterium litorale F4. It holds 135 reactions.

Boundary reactions, extracellular space, both ways: D-Glucose; H2O; H+; 3,4-Dihydroxybenzoate; 3 Hydroxyphenylacetic acid; 3-Oxoadipate; L-alanine-D-glutamate-meso-2,6-diaminoheptanedioate; 4-Hydroxybenzoate; Chloride; L Arabinitol; 4-Aminobutanoate; Acetaldehyde; Choline; Phosphate; Acetyl-cystine-bimane; Adenosine; Inosine; Ammonium; Acetamide; 2-Oxoglutarate; L-Malate; D-Alanyl-D-alanine; L-Asparagine; L-Cysteine; L-Glutamine; L-Threonine; L-Arginine; Allantoin; Maltose; Maltotriose; N-Acetyl-D-glucosamine(anhydrous)N-Acetylmuramic acid; D Arabinose; Fe3+; L-Lysine; Ornithine; Arsenite; Arsenate; Potassium; L-Proline; Beta-Alanine; Bimane; R R 2 3 Butanediol; Butanesulfonate; Butanesulfonate; Benzoate; Calcium; Choline sulfate; Citrate; Magnesium; Mn2+; Co2+; Zinc; Succinate; CO2; Carbon monoxide; L-Carnitine; Cytosine; Cu2+; Cyanate; O2; L-Glutamate; Diacetyl; Deoxyadenosine; Decanoate (n-C10:0); D-Galacturonate; Ethanesulfonate; Ethanesulfonate; Fe2+; Enterochelin; Folate; D-Fructose; Fumarate; Galactitol; D-Gluconate; D Gluconate; D-Glucarate; D-Glucuronate; Glycerol 3-phosphate; Glycine betaine; Glycolate; Guanosine; Guanine; Hydrogen sulfide; 3-hydroxycinnamic acid; Hexanesulfonate; L-Histidine; 4-Hydroxyphenylacetate; 3-(3-hydroxy-phenyl)propionate; Hypoxanthine; Taurine; Isobutyrate; Isocitrate; L-Idonate; Myo-Inositol; Isethionic acid; Isethionate; L-Lactate; Maltoheptaose; Melibiose; L-Methionine; Molybdate; Undecaprenyl-diphospho-N-acetylmuramoyl-(N-acetylglucosamine)-L-ala-D-glu-meso-2,6-diaminopimeloyl-D-ala-D-ala; Methanesulfonate; Nitrite; N Ribosylnicotinamide C11H15N2O5; Nitric oxide; Undecaprenyl diphosphate galactose-rhamnose-mannose-abequose-acetyl; Octanoate (n-C8:0); Phthiocerol dimycocerosate A (Mtb); (R)-Pantothenate; Propionate (n-C3:0); L-Prolinylglycine; Putrescine; Pyruvate; Sulfate; Ribitol; Spermidine; D-Ribose; Salmochelin-S4; D-Sorbitol; Shikimate; Sulfoacetate; Sulfoacetate; L-tartrate; Trehalose; Thiosulfate; Uracil; Vanillate; Xanthine; Xanthosine; D-Xylose.

Boundary reactions, cytosol, leaves the system: 4-Hydroxy-benzyl alcohol; Bis-molybdopterin guanine dinucleotide; Heme O; Siroheme.